Organism: Homo sapiens

Components:
1. PHLPP1 (PH domain leucine-rich repeat-containing protein phosphatase 1, UniProt O60346)
2. USP12 (Ubiquitin carboxyl-terminal hydrolase 12, UniProt O75317)
3. USP46 (Ubiquitin carboxyl-terminal hydrolase 46, UniProt P62068)
4. DMWD (Dystrophia myotonica WD repeat-containing protein, UniProt Q09019)
5. SGO1 (Shugoshin 1, UniProt Q5FBB7)
6. WDR48 (WD repeat-containing protein 48, UniProt Q8TAF3)
7. WDR20 (WD repeat-containing protein 20, UniProt Q8TBZ3)

hu.MAP: huMAP3_08735.1
Evidence: machine learning method evidence used in automatic assertion (ECO:0008004)

Complex: Predicted complex DMWD-PHLPP1-SGO1-USP12 and others
Complex Portal accession: CPX-12268